Pyridoxine 5'-phosphate biosynthesis in Acinetobacter amyesii

Class: Cofactor biosynthesis. Proteins placed by automatic annotation (unreviewed entries).

Sub-pathway: pyridoxine 5'-phosphate from D-erythrose 4-phosphate
Step 2 of 5: 4-phosphoerythronate dehydrogenase (EC 1.1.1.290). Genes: pdxB (B1202_09890, A0A1T1GYR5)
  4-phospho-D-erythronate + NAD(+) = (R)-3-hydroxy-2-oxo-4-phosphooxybutanoate + NADH + H(+) [RHEA:18829]
Step 3 of 5: phosphoserine transaminase (EC 2.6.1.52). Genes: serC (B1202_09695, A0A1T1GZ48)
  O-phospho-L-serine + 2-oxoglutarate = 3-phosphooxypyruvate + L-glutamate [RHEA:14329]
  4-(phosphooxy)-L-threonine + 2-oxoglutarate = (R)-3-hydroxy-2-oxo-4-phosphooxybutanoate + L-glutamate [RHEA:16573]
Step 4 of 5: 4-hydroxythreonine-4-phosphate dehydrogenase (EC 1.1.1.262). Genes: pdxA (B1202_08435, A0A1T1H1T6)
  4-(phosphooxy)-L-threonine + NAD(+) = 3-amino-2-oxopropyl phosphate + CO2 + NADH [RHEA:32275]
Step 5 of 5: pyridoxine 5'-phosphate synthase (EC 2.6.99.2). Genes: pdxJ (B1202_09320, A0A1T1GYI0)
  3-amino-2-oxopropyl phosphate + 1-deoxy-D-xylulose 5-phosphate = pyridoxine 5'-phosphate + phosphate + 2 H2O + H(+) [RHEA:15265]
